A KEGG organism pathway
Organism: Roseomonas cutis (Prokaryotes > Bacteria > Alphaproteobacteria > Roseomonas)
The steps and any description are KEGG's general ones. This genome's genes are matched to them by orthology.
Only part of this genome's gene assignments is listed here.

## Reactions
  Itaconate <=> Itaconyl-CoA. ATP + Itaconate + CoA <=> ADP + Orthophosphate + Itaconyl-CoA (R02404, EC 6.2.1.5). Catalysed by succinyl-CoA synthetase alpha subunit: sucD (LPC08_18800).

The pathway described above: C5-Branched dibasic acid metabolism - Roseomonas cutis
KEGG pathway rcd00660
Class: Metabolism > Carbohydrate metabolism
